Regulon: Glyma.03G143100 targets
Species: Glycine max
Database: PlantRegMap
Method: promoter motif matches that lie in conserved elements or pass the FunTFBS conservation filter

Targets with a functional binding site (FunTFBS) (24):
Glyma.07G079500, Glyma.19G207000, Glyma.05G174300, Glyma.09G188500, Glyma.03G017800, Glyma.12G149100, Glyma.13G316400, Glyma.19G206100, Glyma.20G228000, Glyma.03G209700, Glyma.10G192000, Glyma.13G254900, Glyma.12G063200, Glyma.18G224500, Glyma.04G046800, Glyma.13G109500, Glyma.08G104600, Glyma.07G091800, Glyma.04G255100, Glyma.13G362500, Glyma.05G246700, Glyma.05G049300, Glyma.03G220800, Glyma.16G020500

Targets with a motif in a conserved element (93):
Glyma.01G046400, Glyma.01G075500, Glyma.01G132200, Glyma.02G020700, Glyma.02G061600, Glyma.02G134600, Glyma.02G157300, Glyma.02G283800, Glyma.03G069000, Glyma.03G118100, Glyma.03G120700, Glyma.03G133600, Glyma.03G176600, Glyma.03G190900, Glyma.03G210600, Glyma.03G245000, Glyma.03G259700, Glyma.04G041200, Glyma.04G091800, Glyma.04G096300, Glyma.05G032200, Glyma.05G158300, Glyma.06G042100, Glyma.06G042200, Glyma.06G119600,
Glyma.06G175900, Glyma.06G246400, Glyma.06G254200, Glyma.06G311400, Glyma.07G051500, Glyma.07G060400, Glyma.07G108900, Glyma.08G057500, Glyma.08G160900, Glyma.08G250800, Glyma.08G257900, Glyma.08G329200, Glyma.09G012800, Glyma.09G013700, Glyma.09G035900, Glyma.09G184500, Glyma.09G283000, Glyma.10G045000, Glyma.10G160400, Glyma.10G183100, Glyma.10G242700, Glyma.10G285000, Glyma.11G136900, Glyma.11G160600, Glyma.11G165000,
Glyma.11G199300, Glyma.12G072400, Glyma.12G123900, Glyma.12G150900, Glyma.12G189600, Glyma.13G012100, Glyma.13G021100, Glyma.13G024100, Glyma.13G066700, Glyma.13G167200, Glyma.13G167300, Glyma.13G259800, Glyma.13G352100, Glyma.14G151300, Glyma.14G153400, Glyma.14G173000, Glyma.15G036400, Glyma.15G118400, Glyma.15G221500, Glyma.15G248200, Glyma.16G216300, Glyma.17G050200, Glyma.17G111500, Glyma.17G114900, Glyma.17G131200,
Glyma.17G154900, Glyma.18G051500, Glyma.18G076400, Glyma.18G111300, Glyma.18G140900, Glyma.18G189100, Glyma.18G256300, Glyma.18G282300, Glyma.19G022500, Glyma.19G047100, Glyma.19G141700, Glyma.19G199400, Glyma.19G217800, Glyma.19G242400, Glyma.19G252600, Glyma.20G081500, Glyma.20G097100, Glyma.U021300
